Organism: Ananas comosus
Source: MapMan bin assignment (PLAZA 5.0)

Factor (1):
- LOC109717661 (nucleolar protein 6)

Factor (1):
LOC109711268

MapMan bin: Protein biosynthesis > ribosome biogenesis > small ribosomal subunit (SSU) > SSU processome > pre-40S ribosomal subunit nuclear assembly > UtpC module
Identifier: 17.1.3.2.1.4
Parent bin: Protein biosynthesis > ribosome biogenesis > small ribosomal subunit (SSU) > SSU processome > pre-40S ribosomal subunit nuclear assembly
Child terms with annotated genes: Protein biosynthesis > ribosome biogenesis > small ribosomal subunit (SSU) > SSU processome > pre-40S ribosomal subunit nuclear assembly > UtpC module > assembly factor (UTP22) (1); Protein biosynthesis > ribosome biogenesis > small ribosomal subunit (SSU) > SSU processome > pre-40S ribosomal subunit nuclear assembly > UtpC module > assembly factor (RRP7) (1)
